One subsystem of EMBL GEMs Nocardia tenerifensis NBRC 101015, a genome-scale metabolic model of Nocardia tenerifensis NBRC 101015: 19 reactions and 24 genes.
The model file names no subsystems; reactions are grouped by the subsystem or pathway that their identifiers have in BiGG, VMH, KEGG or MetaCyc, so a group may be only a fragment of its pathway.

1. 3-hydroxyisobutyryl-CoA hydrolase, EC 3.1.2.4
   H2O + (S)-3-Hydroxyisobutyryl-CoA → CoA + H+ + 3-Hydroxy-2-methylpropanoate  (cytosol)
   Genes: WP_040739794.1 or WP_083895078.1

2. 3-hydroxyisobutyrate dehydrogenase, EC 1.1.1.35
   NAD+ + 3-Hydroxy-2-methylpropanoate → H+ + NADH + (S)-Methylmalonate semialdehyde  (cytosol)
   Genes: WP_040732316.1 or WP_083894869.1

3. Acyl CoA dehydrogenase  isobutyryl CoA, EC 1.3.99.2
   O2 + 2 Isobutyryl-CoA → 2 H2O + 2 2-Methylprop-2-enoyl-CoA  (cytosol)
   Genes: WP_040739132.1 or WP_051186265.1

4. Dihydroxy-acid dehydratase (2,3-dihydroxy-3-methylbutanoate), EC 4.2.1.9
   (R)-2,3-Dihydroxy-3-methylbutanoate → 3-Methyl-2-oxobutanoate + H2O  (cytosol)
   Genes: WP_040737599.1 or WP_040738581.1

5. 2-isopropylmalate synthase, EC 2.3.3.13
   3-Methyl-2-oxobutanoate + Acetyl-CoA + H2O → 3-Carboxy-3-hydroxy-4-methylpentanoate + CoA + H+  (cytosol)
   Genes: WP_040729865.1 or WP_051187678.1

6. 2-isopropylmalate hydratase, EC 4.2.1.33
   2-Isopropylmaleate + H2O ⇌ 3-Carboxy-3-hydroxy-4-methylpentanoate  (cytosol)
   Genes: WP_040737544.1 and WP_040737546.1

7. Valine transaminase, EC 2.6.1.6
   2-Oxoglutarate + L-Valine ⇌ 3-Methyl-2-oxobutanoate + L-Glutamate  (cytosol)
   Genes: WP_040729909.1 or WP_040733342.1

8. Valine-pyruvate aminotransferase, EC 2.6.1.66
   3-Methyl-2-oxobutanoate + L-Alanine → Pyruvate + L-Valine  (cytosol)
   Genes: WP_083895073.1

9. 2-aceto-2-hydroxybutanoate synthase, EC 2.2.1.6
   2-Oxobutanoate + H+ + Pyruvate → (S)-2-Aceto-2-hydroxybutanoate + CO2  (cytosol)

10. Ketol-acid reductoisomerase (2-Acetolactate), EC 1.1.1.86
   (S)-2-Aceto-2-hydroxybutanoate + H+ + NADPH ⇌ (R)-2,3-Dihydroxy-3-methylpentanoate + NADP+  (cytosol)
   Genes: WP_014987181.1

11. Dihydroxy-acid dehydratase (2,3-dihydroxy-3-methylpentanoate), EC 4.2.1.9
   (R)-2,3-Dihydroxy-3-methylpentanoate → (S)-3-Methyl-2-oxopentanoate + H2O  (cytosol)
   Genes: WP_040737599.1 or WP_040738581.1

12. Isoleucine transaminase, EC 2.6.1.42
   2-Oxoglutarate + L-Isoleucine ⇌ (S)-3-Methyl-2-oxopentanoate + L-Glutamate  (cytosol)
   Genes: WP_040729909.1 or WP_040733342.1

13. Leucine transaminase, EC 2.6.1.67
   2-Oxoglutarate + L-Leucine ⇌ 4-Methyl-2-oxopentanoate + L-Glutamate  (cytosol)
   Genes: WP_040729909.1 or WP_040733342.1

14. Leucine transaminase (irreversible), EC 2.6.1.67
   4-Methyl-2-oxopentanoate + L-Glutamate → 2-Oxoglutarate + L-Leucine  (cytosol)
   Genes: WP_040729909.1

15. Acetolactate synthase, EC 2.2.1.6
   H+ + 2 Pyruvate → (S)-2-Acetolactate + CO2  (cytosol)
   Genes: WP_083894827.1 or (WP_040737597.1 and WP_040737598.1) or (WP_040737597.1 and WP_040741124.1)

16. 3-isopropylmalate dehydrogenase, EC 1.1.1.85
   3-Carboxy-2-hydroxy-4-methylpentanoate + NAD+ → 3-Carboxy-4-methyl-2-oxopentanoate + H+ + NADH  (cytosol)
   Genes: WP_040737566.1

17. 2-Oxo-4-methyl-3-carboxypentanoate decarboxylation, EC 1.1.1.85
   3-Carboxy-4-methyl-2-oxopentanoate + H+ → 4-Methyl-2-oxopentanoate + CO2  (cytosol)
   Genes: none (spontaneous)

18. 3-isopropylmalate dehydratase, EC 4.2.1.33
   3-Carboxy-2-hydroxy-4-methylpentanoate ⇌ 2-Isopropylmaleate + H2O  (cytosol)
   Genes: WP_040737544.1 and WP_040737546.1

19. L-threonine deaminase, EC 4.3.1.19
   L-Threonine → 2-Oxobutanoate + Ammonium  (cytosol)
   Genes: WP_040733565.1 or WP_051186406.1 or WP_083894406.1

Genes: WP_040739794.1, WP_083895078.1, WP_083894827.1, WP_040737597.1, WP_040737598.1, WP_040741124.1, WP_040739132.1, WP_051186265.1, WP_040737599.1, WP_040738581.1, WP_040732316.1, WP_083894869.1, WP_040729909.1, WP_040733342.1, WP_040737566.1, WP_040737544.1, WP_040737546.1, WP_040729865.1, WP_051187678.1, WP_014987181.1, WP_040733565.1, WP_051186406.1, WP_083894406.1, WP_083895073.1

Subsystem: Valine, leucine, and isoleucine metabolism